Organism: Azospirillum doebereinerae. Proteins placed by automatic annotation (unreviewed entries).

Sub-pathway: UDP from UMP (UMPK route)
Step 1 of 1: UMP kinase (EC 2.7.4.22). Genes: pyrH (EJ913_20140, A0A433J545)
  UMP + ATP = UDP + ADP [RHEA:24400]

Sub-pathway: CTP from UDP
Step 2 of 2: CTP synthase (glutamine hydrolyzing) (EC 6.3.4.2). Genes: pyrG (EJ913_13330, A0A433J8U7)
  UTP + L-glutamine + ATP + H2O = CTP + L-glutamate + ADP + phosphate + 2 H(+) [RHEA:26426]
  UTP + NH4(+) + ATP = CTP + ADP + phosphate + 2 H(+) [RHEA:16597]
  L-glutamine + H2O = L-glutamate + NH4(+) [RHEA:15889]

Pathway: CTP biosynthesis via de novo pathway (pyrimidine metabolism) in Azospirillum doebereinerae.
